Protein lipoylation via endogenous pathway in Punica granatum

Class: Protein modification. Proteins placed by automatic annotation (unreviewed entries).

Sub-pathway: protein N(6)-(lipoyl)lysine from octanoyl-[acyl-carrier-protein]
Step 2 of 2: lipoyl synthase (EC 2.8.1.8). Genes: LIP1 (CRG98_047528, A0A218X1N5), CRG98_015626 (A0A2I0K716), LOC116188347 (A0A6P8BRR3), LOC116195929 (A0A6P8CDY3)
  [[Fe-S] cluster scaffold protein carrying a second [4Fe-4S](2+) cluster] + N(6)-octanoyl-L-lysyl-[protein] + 2 oxidized [2Fe-2S]-[ferredoxin] + 2 S-adenosyl-L-methionine + 4 H(+) = [[Fe-S] cluster scaffold protein] + N(6)-[(R)-dihydrolipoyl]-L-lysyl-[protein] + 4 Fe(3+) + 2 hydrogen sulfide + 2 5'-deoxyadenosine + 2 L-methionine + 2 reduced [2Fe-2S]-[ferredoxin] [RHEA:16585]

Not placed at a step:
Other members. Genes: LOC116192472 (A0A218X759), CRG98_043262 (A0A2I0HXC7), CRG98_040496 (A0A2I0I617), CRG98_036783 (A0A2I0IFM9), LOC116190446 (A0A6P8BY55), LOC116210643 (A0A6P8DSQ0), LOC116210637 (A0A6P8E1P3)
